Organism: Defluviitoga tunisiensis. Proteins placed by automatic annotation (unreviewed entries).

Sub-pathway: FAD from FMN
Step 1 of 1: FAD synthase (EC 2.7.7.2); riboflavin kinase (EC 2.7.1.26). Genes: ribF (DTL3_1266, A0A0C7P3V4)
  FMN + ATP + H(+) = FAD + diphosphate [RHEA:17237]
  riboflavin + ATP = FMN + ADP + H(+) [RHEA:14357]

Pathway: FAD biosynthesis (cofactor biosynthesis) in Defluviitoga tunisiensis.
